Lipopolysaccharide biosynthesis in Flavobacterium sediminis

Class: Bacterial outer membrane biogenesis. Proteins placed by automatic annotation (unreviewed entries).

Member: 3-deoxy-8-phosphooctulonate synthase (EC 2.5.1.55). Genes: DI487_15765 (A0A2U8QYN2)
  D-arabinose 5-phosphate + phosphoenolpyruvate + H2O = 3-deoxy-alpha-D-manno-2-octulosonate-8-phosphate + phosphate [RHEA:14053]
